Carotenoid biosynthesis - Chitinophaga pinensis
KEGG pathway cpi00906
Organism: Chitinophaga pinensis (Prokaryotes > Bacteria > Bacteroidota > Chitinophaga)
Genes are placed on KEGG's reference pathway by orthology. The organism may not use every step.
Class: Metabolism > Metabolism of terpenoids and polyketides

[Lycopene biosynthesis, geranylgeranyl-PP => lycopene (module M00097, complete in this genome)]
Step 1: Geranylgeranyl diphosphate => Prephytoene diphosphate. 2 Geranylgeranyl diphosphate <=> Diphosphate + Prephytoene diphosphate (R02065, EC 2.5.1.32). Catalysed by 15-cis-phytoene synthase: Cpin_5619.
Step 2: Prephytoene diphosphate => 15-cis-Phytoene. Prephytoene diphosphate <=> Diphosphate + 15-cis-Phytoene (R04218, EC 2.5.1.32). Catalysed by 15-cis-phytoene synthase: Cpin_5619.
Step 3: 15-cis-Phytoene => 15,9'-dicis-Phytofluene. Reaction R09653. No gene is listed for this step.
Step 4: 15,9'-dicis-Phytofluene => 9,15,9'-tricis-zeta-Carotene. Reaction R09654. No gene is listed for this step.
Step 5: 9,15,9'-tricis-zeta-Carotene => 9,9'-dicis-zeta-Carotene. Reaction R09655. No gene is listed for this step.
Step 6: 9,9'-dicis-zeta-Carotene => 7,9,9'-tricis-Neurosporene. Reaction R09656. No gene is listed for this step.
Step 7: 7,9,9'-tricis-Neurosporene => 7,9,7',9'-tetracis-Lycopene. Reaction R09658. No gene is listed for this step.
Step 8: 7,9,7',9'-tetracis-Lycopene => Lycopene. Reaction R07512. No gene is listed for this step.
Step 9: From the product of step 2: 15-cis-Phytoene => all-trans-Phytofluene. 15-cis-Phytoene + Acceptor <=> all-trans-Phytofluene + Reduced acceptor (R09692, EC 1.3.99.28, 1.3.99.29, 1.3.99.31). Catalysed by phytoene desaturase: Cpin_5620.
Step 10: all-trans-Phytofluene => all-trans-zeta-Carotene. all-trans-Phytofluene + Acceptor <=> all-trans-zeta-Carotene + Reduced acceptor (R04787, EC 1.3.99.28, 1.3.99.29, 1.3.99.31). Catalysed by phytoene desaturase: Cpin_5620.
Step 11: all-trans-zeta-Carotene => all-trans-Neurosporene. all-trans-zeta-Carotene + Reduced acceptor + Oxygen <=> all-trans-Neurosporene + 2 H2O + Acceptor (R04798, EC 1.3.99.26, 1.3.99.28, 1.3.99.31). Catalysed by phytoene desaturase: Cpin_5620.
Step 12: all-trans-Neurosporene => Lycopene. all-trans-Neurosporene + Reduced acceptor + Oxygen <=> Lycopene + Acceptor + 2 H2O (R04800, EC 1.3.99.26, 1.3.99.31). Catalysed by phytoene desaturase: Cpin_5620.

[Zeaxanthin biosynthesis, lycopene => beta-carotene => zeaxanthin (module M01045, complete in this genome)]
Step 1: Lycopene <=> gamma-Carotene (R05341, EC 5.5.1.19). Catalysed by lycopene beta-cyclase: Cpin_4955.
Step 2: gamma-Carotene <=> beta-Carotene (R03824, EC 5.5.1.19). Catalysed by lycopene beta-cyclase: Cpin_4955.
Step 3: beta-Carotene => beta-Cryptoxanthin. beta-Carotene + 2 Reduced ferredoxin + H+ + Oxygen <=> beta-Cryptoxanthin + 2 Oxidized ferredoxin + H2O (R07558, EC 1.14.15.24). Catalysed by beta-carotene 3-hydroxylase: Cpin_5618.
Step 4: beta-Cryptoxanthin => Zeaxanthin. beta-Cryptoxanthin + 2 Reduced ferredoxin + H+ + Oxygen <=> Zeaxanthin + 2 Oxidized ferredoxin + H2O (R07559, EC 1.14.15.24). Catalysed by beta-carotene 3-hydroxylase: Cpin_5618.

[Lutein biosynthesis, plants, lycopene => lutein (module M01040, partly present)]
Step 1: Lycopene => delta-Carotene. Reaction R06963. No gene is listed for this step.
Step 2: delta-Carotene <=> alpha-Carotene (R06962, EC 5.5.1.19). Catalysed by lycopene beta-cyclase: Cpin_4955.
Step 3: alpha-Carotene => Zeinoxanthin. alpha-Carotene + 2 Reduced ferredoxin + H+ + Oxygen <=> Zeinoxanthin + 2 Oxidized ferredoxin + H2O (R07530, EC 1.14.15.24). Catalysed by beta-carotene 3-hydroxylase: Cpin_5618.
Step 4: Zeinoxanthin => Lutein. Reaction R07531. No gene is listed for this step.

[Further reactions]
- 4,4'-Diaponeurosporenic acid <=> Glucosyl-4,4'-diaponeurosporenoate (R07655, EC 2.4.1.-). Catalysed by 4,4'-diaponeurosporenoate glycosyltransferase: Cpin_1040.
- Canthaxanthin => Phoenicoxanthin. Canthaxanthin + 2 Reduced ferredoxin + H+ + Oxygen <=> Phoenicoxanthin + 2 Oxidized ferredoxin + H2O (R07568, EC 1.14.15.24). Catalysed by beta-carotene 3-hydroxylase: Cpin_5618.
- Phoenicoxanthin => Astaxanthin. Phoenicoxanthin + 2 Reduced ferredoxin + H+ + Oxygen <=> Astaxanthin + 2 Oxidized ferredoxin + H2O (R07572, EC 1.14.15.24). Catalysed by beta-carotene 3-hydroxylase: Cpin_5618.
- Prephytoene diphosphate => 15-cis-Phytoene. Prephytoene diphosphate <=> all-trans-Phytoene + Diphosphate (R07270, EC 2.5.1.32). Catalysed by 15-cis-phytoene synthase: Cpin_5619.
- all-trans-Neurosporene <=> beta-Zeacarotene (R04801, EC 5.5.1.19). Catalysed by lycopene beta-cyclase: Cpin_4955.
- beta-Zeacarotene <=> 7,8-Dihydro-beta-carotene (R07856, EC 5.5.1.19). Catalysed by lycopene beta-cyclase: Cpin_4955.
- alpha-Cryptoxanthin => Lutein. alpha-Cryptoxanthin + 2 Reduced ferredoxin + H+ + Oxygen <=> Lutein + 2 Oxidized ferredoxin + H2O (R07851, EC 1.14.15.24). Catalysed by beta-carotene 3-hydroxylase: Cpin_5618.
- Echinenone => 3'-Hydroxyechinenone. Echinenone + 2 Reduced ferredoxin + H+ + Oxygen <=> 3'-Hydroxyechinenone + 2 Oxidized ferredoxin + H2O (R07561, EC 1.14.15.24). Catalysed by beta-carotene 3-hydroxylase: Cpin_5618.
- 3'-Hydroxyechinenone => Adonixanthin. 3'-Hydroxyechinenone + 2 Reduced ferredoxin + H+ + Oxygen <=> Adonixanthin + 2 Oxidized ferredoxin + H2O (R07569, EC 1.14.15.24). Catalysed by beta-carotene 3-hydroxylase: Cpin_5618.
- Echinenone => 3-Hydroxyechinenone. Echinenone + 2 Reduced ferredoxin + H+ + Oxygen <=> 3-Hydroxyechinenone + 2 Oxidized ferredoxin + H2O (R07562, EC 1.14.15.24). Catalysed by beta-carotene 3-hydroxylase: Cpin_5618.
- 3-Hydroxyechinenone => Adonixanthin. 3-Hydroxyechinenone + 2 Reduced ferredoxin + H+ + Oxygen <=> Adonixanthin + 2 Oxidized ferredoxin + H2O (R07570, EC 1.14.15.24). Catalysed by beta-carotene 3-hydroxylase: Cpin_5618.

[Modules complete in this genome]
- Lycopene biosynthesis, geranylgeranyl-PP => lycopene (M00097)
- Zeaxanthin biosynthesis, lycopene => beta-carotene => zeaxanthin (M01045)
